Vitamins and Cofactor Biosynthesis in Halomonas muralis DSM 14789
Subsystem of EMBL GEMs Halomonas muralis DSM 14789, a genome-scale metabolic model of Halomonas muralis DSM 14789. It holds 4 reactions and 2 genes.
The model file names no subsystems; reactions are grouped by the subsystem or pathway that their identifiers have in BiGG, VMH, KEGG or MetaCyc, so a group may be only a fragment of its pathway.

1. Acyl Carrier Protein Synthase, EC 3.6.1.-
   CoA + H2O => 2 H+ + Pantetheine 4'-phosphate + Adenosine 3',5'-bisphosphate  (cytosol)
   Genes: WP_089729800.1

2. Hydroxymethylpyrimidine kinase (CTP)
   4-Amino-5-hydroxymethyl-2-methylpyrimidine + CTP => 4-Amino-2-methyl-5-phosphomethylpyrimidine + CDP + H+  (cytosol)
   Genes: WP_089727900.1

3. Hydroxymethylpyrimidine kinase (UTP)
   4-Amino-5-hydroxymethyl-2-methylpyrimidine + UTP => 4-Amino-2-methyl-5-phosphomethylpyrimidine + H+ + UDP  (cytosol)
   Genes: WP_089727900.1

4. Hydroxymethylpyrimidine kinase (GTP)
   4-Amino-5-hydroxymethyl-2-methylpyrimidine + GTP => 4-Amino-2-methyl-5-phosphomethylpyrimidine + GDP + H+  (cytosol)
   Genes: WP_089727900.1